Propanoate metabolism - Paenibacillus crassostreae
KEGG pathway pcx00640
Organism: Paenibacillus crassostreae (Prokaryotes > Bacteria > Bacilli > Paenibacillus)
Projected from a reference pathway through KEGG orthologs, so not all of it need apply to this organism.
Only part of this genome's gene assignments is listed here.
Class: Metabolism > Carbohydrate metabolism

Reactions:
Oxaloacetate + Propanoyl-CoA <=> 2-Methylcitrate. 2-Methylcitrate + CoA <=> Propanoyl-CoA + Oxaloacetate + H2O (R00931, EC 2.3.3.5). Catalysed by 2-methylcitrate synthase: LPB68_17880.
(Z)-But-2-ene-1,2,3-tricarboxylate <=> (2S,3R)-3-Hydroxybutane-1,2,3-tricarboxylate. (2S,3R)-3-Hydroxybutane-1,2,3-tricarboxylate <=> (Z)-But-2-ene-1,2,3-tricarboxylate + H2O (R04425, EC 4.2.1.99). Catalysed by aconitate hydratase A / 2-methylisocitrate dehydratase: LPB68_15955.
Propanoyl-CoA <=> Propionyladenylate. Propionyladenylate + CoA <=> AMP + Propanoyl-CoA (R00926, EC 6.2.1.1). Catalysed by acetyl-CoA synthetase: LPB68_04575.
Propionyladenylate <=> Propanoate. ATP + Propanoate <=> Diphosphate + Propionyladenylate (R01354, EC 6.2.1.1). Catalysed by acetyl-CoA synthetase: LPB68_04575.
Propanoyl-CoA => 2-Oxobutanoate. 2 Oxidized ferredoxin + 2-Oxobutanoate + CoA <=> 2 Reduced ferredoxin + Propanoyl-CoA + CO2 + 2 H+ (R01199, EC 1.2.7.1). Catalysed by pyruvate ferredoxin oxidoreductase alpha subunit: LPB68_20285; pyruvate ferredoxin oxidoreductase gamma subunit: LPB68_20280.
Propanoyl phosphate <=> Propanoyl-CoA. Propanoyl-CoA + Orthophosphate <=> Propanoyl phosphate + CoA (R00921, EC 2.3.1.8). Catalysed by putative phosphotransacetylase: LPB68_20235.
2-Oxobutanoate <=> Propanoyl-CoA. 2-Oxobutanoate + CoA <=> Propanoyl-CoA + Formate (R06987, EC 2.3.1.54). Catalysed by formate C-acetyltransferase: LPB68_04195.
Thiamin diphosphate + 2-Oxobutanoate => 2-(alpha-Hydroxypropyl)thiamine diphosphate. 2-Oxobutanoate + Thiamin diphosphate <=> 2-(alpha-Hydroxypropyl)thiamine diphosphate + CO2 (R10996, EC 1.2.4.4). Catalysed by 2-oxoisovalerate dehydrogenase E1 component subunit alpha: LPB68_03925; 2-oxoisovalerate dehydrogenase E1 component subunit beta: LPB68_03920.
2-(alpha-Hydroxypropyl)thiamine diphosphate + Enzyme N6-(lipoyl)lysine <=> Enzyme N6-(S-propyldihydrolipoyl)lysine + Thiamin diphosphate (R10997, EC 1.2.4.4). Catalysed by 2-oxoisovalerate dehydrogenase E1 component subunit alpha: LPB68_03925; 2-oxoisovalerate dehydrogenase E1 component subunit beta: LPB68_03920.
Enzyme N6-(S-propyldihydrolipoyl)lysine => Enzyme N6-(dihydrolipoyl)lysine + Propanoyl-CoA. Propanoyl-CoA + Enzyme N6-(dihydrolipoyl)lysine <=> CoA + Enzyme N6-(S-propyldihydrolipoyl)lysine (R10998, EC 2.3.1.168). Catalysed by 2-oxoisovalerate dehydrogenase E2 component (dihydrolipoyl transacylase): LPB68_03915.
Enzyme N6-(dihydrolipoyl)lysine => Enzyme N6-(lipoyl)lysine. Enzyme N6-(dihydrolipoyl)lysine + NAD+ <=> Enzyme N6-(lipoyl)lysine + NADH + H+ (R07618, EC 1.8.1.4). Catalysed by dihydrolipoyl dehydrogenase: LPB68_01975, LPB68_03930.
Propanoate <=> Propanoyl phosphate. ATP + Propanoate <=> ADP + Propanoyl phosphate (R01353, EC 2.7.2.1). Catalysed by acetate kinase: LPB68_03200.
Acetyl-CoA => Malonyl-CoA. ATP + Acetyl-CoA + HCO3- <=> ADP + Orthophosphate + Malonyl-CoA (R00742, EC 6.4.1.2). Catalysed by acetyl-CoA carboxylase, biotin carboxylase subunit: LPB68_04045; acetyl-CoA carboxylase carboxyl transferase subunit alpha: LPB68_17865; acetyl-CoA carboxylase carboxyl transferase subunit beta: LPB68_17860.
Succinate <=> Succinyl-CoA. ATP + Succinate + CoA <=> ADP + Orthophosphate + Succinyl-CoA (R00405, EC 6.2.1.5). Catalysed by succinyl-CoA synthetase alpha subunit: LPB68_19775; succinyl-CoA synthetase beta subunit: LPB68_19770.
2-Hydroxybutanoic acid <=> 2-Oxobutanoate. 2-Hydroxybutanoic acid + NAD+ <=> 2-Oxobutanoate + NADH + H+ (R01000, EC 1.1.1.27). Catalysed by L-lactate dehydrogenase: LPB68_07290, LPB68_09755.
Glycerone phosphate => Methylglyoxal. Glycerone phosphate <=> Methylglyoxal + Orthophosphate (R01016, EC 4.2.3.3). Catalysed by methylglyoxal synthase: LPB68_03280.
Hydroxyacetone => Propane-1,2-diol. Propane-1,2-diol + NAD+ <=> Hydroxyacetone + NADH + H+ (R10717, EC 1.1.1.6). Catalysed by glycerol dehydrogenase: gldA (LPB68_12810).
(S)-Lactaldehyde <=> Methylglyoxal. (S)-Lactaldehyde + NADP+ <=> Methylglyoxal + NADPH + H+ (R02260, EC 1.1.1.283). Catalysed by methylglyoxal/glyoxal reductase: LPB68_02510, LPB68_21135.
(S)-Lactaldehyde <=> Methylglyoxal. (S)-Lactaldehyde + NAD+ <=> Methylglyoxal + NADH + H+ (R10715, EC 1.1.1.6). Catalysed by glycerol dehydrogenase: gldA.
